Pathway: Pentose phosphate pathway - Sphingobium fuliginis KK22
KEGG pathway sbar00030
Organism: Sphingobium fuliginis KK22 (Prokaryotes > Bacteria > Alphaproteobacteria > Sphingobium)
Projected from a reference pathway through KEGG orthologs, so not all of it need apply to this organism.
Class: Metabolism > Carbohydrate metabolism

The pentose phosphate pathway is a process of glucose turnover that produces NADPH as reducing equivalents and pentoses as essential parts of nucleotides. There are two different phases in the pathway. One is irreversible oxidative phase in which glucose-6P is converted to ribulose-5P by oxidative decarboxylation, and NADPH is generated. The other is reversible non-oxidative phase in which phosphorylated sugars are interconverted to generate xylulose-5P, ribulose-5P, and ribose-5P. Phosphoribosyl pyrophosphate (PRPP) formed from ribose-5P is an activated compound used in the biosynthesis of histidine and purine/pyrimidine nucleotides. This pathway map also shows the Entner-Doudoroff pathway where 6-P-gluconate is dehydrated and then cleaved into pyruvate and glyceraldehyde-3P.

Pentose phosphate pathway, non-oxidative phase, fructose-6P => ribose-5P (module M00007, complete in this genome)
Step 1: D-Fructose 6-phosphate + D-Glyceraldehyde 3-phosphate <=> D-Erythrose 4-phosphate + D-Xylulose 5-phosphate (R01067, EC 2.2.1.1). Catalysed by transketolase: tkt (H5V43_07545).
Step 2: D-Erythrose 4-phosphate + D-Fructose 6-phosphate <=> Sedoheptulose 7-phosphate + D-Glyceraldehyde 3-phosphate. Sedoheptulose 7-phosphate + D-Glyceraldehyde 3-phosphate <=> D-Erythrose 4-phosphate + D-Fructose 6-phosphate (R08575, EC 2.2.1.2). Catalysed by transaldolase: fsa (H5V43_01665).
Step 3: Sedoheptulose 7-phosphate + D-Glyceraldehyde 3-phosphate <=> D-Ribose 5-phosphate + D-Xylulose 5-phosphate (R01641, EC 2.2.1.1). Catalysed by transketolase: tkt.
Step 4: D-Xylulose 5-phosphate <=> D-Ribulose 5-phosphate. D-Ribulose 5-phosphate <=> D-Xylulose 5-phosphate (R01529, EC 5.1.3.1). Catalysed by ribulose-phosphate 3-epimerase: H5V43_13050.
Step 5: D-Ribulose 5-phosphate <=> D-Ribose 5-phosphate. D-Ribose 5-phosphate <=> D-Ribulose 5-phosphate (R01056, EC 5.3.1.6). Catalysed by ribose 5-phosphate isomerase B: rpiB (H5V43_05220).

Entner-Doudoroff pathway, glucose-6P => glyceraldehyde-3P + pyruvate (module M00008, complete in this genome)
Step 1: beta-D-Glucose 6-phosphate => D-Glucono-1,5-lactone 6-phosphate. beta-D-Glucose 6-phosphate + NADP+ <=> D-Glucono-1,5-lactone 6-phosphate + NADPH + H+ (R02736, EC 1.1.1.363, 1.1.1.49). Catalysed by glucose-6-phosphate 1-dehydrogenase: zwf (H5V43_06915).
Step 2: D-Glucono-1,5-lactone 6-phosphate => 6-Phospho-D-gluconate. D-Glucono-1,5-lactone 6-phosphate + H2O <=> 6-Phospho-D-gluconate (R02035, EC 3.1.1.31). Catalysed by 6-phosphogluconolactonase: pgl (H5V43_06835).
Step 3: 6-Phospho-D-gluconate => 2-Dehydro-3-deoxy-6-phospho-D-gluconate. 6-Phospho-D-gluconate <=> 2-Dehydro-3-deoxy-6-phospho-D-gluconate + H2O (R02036, EC 4.2.1.12). Catalysed by phosphogluconate dehydratase: H5V43_06920.
Step 4: 2-Dehydro-3-deoxy-6-phospho-D-gluconate <=> D-Glyceraldehyde 3-phosphate + Pyruvate (R05605, EC 4.1.2.14). Catalysed by 2-dehydro-3-deoxyphosphogluconate aldolase / (4S)-4-hydroxy-2-oxoglutarate aldolase: eda (H5V43_06930).

Pentose phosphate pathway (Pentose phosphate cycle) (module M00004, partly present)
Step 1: beta-D-Glucose 6-phosphate => D-Glucono-1,5-lactone 6-phosphate. Reaction R02736 (zwf), as in step 1 of module M00008. Alternatively: beta-D-Glucose 6-phosphate + NAD+ <=> D-Glucono-1,5-lactone 6-phosphate + NADH + H+ (R10907, EC 1.1.1.363). Catalysed by glucose-6-phosphate 1-dehydrogenase: zwf.
Step 2: D-Glucono-1,5-lactone 6-phosphate => 6-Phospho-D-gluconate. Reaction R02035 (pgl), as in step 2 of module M00008.
Step 3: 6-Phospho-D-gluconate => D-Ribulose 5-phosphate. Reaction R01528 or R10221. No gene is listed for this step.
Step 4: D-Ribulose 5-phosphate <=> D-Xylulose 5-phosphate. Reaction R01529 (H5V43_13050), as in step 4 of module M00007.
Step 5: From the product of step 3: D-Ribulose 5-phosphate <=> D-Ribose 5-phosphate. Reaction R01056 (rpiB), as in step 5 of module M00007.
Step 6: D-Ribose 5-phosphate + D-Xylulose 5-phosphate <=> Sedoheptulose 7-phosphate + D-Glyceraldehyde 3-phosphate. Reaction R01641 (tkt), as in step 3 of module M00007.
Step 7: Sedoheptulose 7-phosphate + D-Glyceraldehyde 3-phosphate <=> D-Erythrose 4-phosphate + D-Fructose 6-phosphate. Reaction R08575 (fsa), as in step 2 of module M00007.
Step 8: D-Erythrose 4-phosphate + D-Xylulose 5-phosphate <=> D-Fructose 6-phosphate + D-Glyceraldehyde 3-phosphate. Reaction R01067 (tkt), as in step 1 of module M00007.
Step 9: D-Fructose 6-phosphate <=> alpha-D-Glucose 6-phosphate. alpha-D-Glucose 6-phosphate <=> D-Fructose 6-phosphate (R13199, EC 5.3.1.9). Catalysed by glucose-6-phosphate isomerase: pgi (H5V43_05900).
Step 10: alpha-D-Glucose 6-phosphate <=> beta-D-Glucose 6-phosphate (R02739, EC 5.3.1.9). Catalysed by glucose-6-phosphate isomerase: pgi.

Further reactions
  D-Fructose 1,6-bisphosphate <=> D-Glyceraldehyde 3-phosphate. D-Fructose 1,6-bisphosphate <=> Glycerone phosphate + D-Glyceraldehyde 3-phosphate (R01068, EC 4.1.2.13). Catalysed by fructose-bisphosphate aldolase, class I: H5V43_07530.
  D-Ribose 5-phosphate <=> 5-Phospho-alpha-D-ribose 1-diphosphate. ATP + D-Ribose 5-phosphate <=> AMP + 5-Phospho-alpha-D-ribose 1-diphosphate (R01049, EC 2.7.6.1). Catalysed by ribose-phosphate pyrophosphokinase: H5V43_13165, H5V43_23015.
  2-Dehydro-3-deoxy-D-gluconate => 2-Dehydro-3-deoxy-6-phospho-D-gluconate. ATP + 2-Dehydro-3-deoxy-D-gluconate <=> ADP + 2-Dehydro-3-deoxy-6-phospho-D-gluconate (R01541, EC 2.7.1.45). Catalysed by 2-dehydro-3-deoxygluconokinase: H5V43_07020.
  D-Fructose 1,6-bisphosphate => D-Fructose 6-phosphate. D-Fructose 1,6-bisphosphate + H2O <=> D-Fructose 6-phosphate + Orthophosphate (R00762, EC 3.1.3.11). Catalysed by fructose-1,6-bisphosphatase I: H5V43_08275; fructose-1,6-bisphosphatase II / sedoheptulose-1,7-bisphosphatase: glpX (H5V43_15835).
  alpha-D-Glucose 6-phosphate <=> beta-D-Fructose 6-phosphate (R02740, EC 5.3.1.9). Catalysed by glucose-6-phosphate isomerase: pgi.
  D-Gluconic acid => 6-Phospho-D-gluconate. ATP + D-Gluconic acid <=> ADP + 6-Phospho-D-gluconate (R01737, EC 2.7.1.12). Catalysed by gluconokinase: H5V43_19895.
  D-Glucono-1,5-lactone => D-Gluconic acid. D-Glucono-1,5-lactone + H2O <=> D-Gluconic acid (R01519, EC 3.1.1.17). Catalysed by gluconolactonase: H5V43_17245, H5V43_19445, H5V43_19920.
  alpha-D-Ribose 1-phosphate <=> D-Ribose 5-phosphate (R01057, EC 5.4.2.2). Catalysed by phosphoglucomutase: H5V43_06275.
  D-Glucose => D-Glucono-1,5-lactone. D-Glucose + Ubiquinone <=> D-Glucono-1,5-lactone + Ubiquinol (R06620, EC 1.1.5.2). Catalysed by quinoprotein glucose dehydrogenase: H5V43_15745, H5V43_17215, H5V43_17235.

Modules complete in this genome
  Glucuronate degradation, glucuronate => pyruvate + glyceraldehyde-3P (M00061)
  PRPP biosynthesis, ribose-5P => PRPP (M00005)
  Pentose phosphate pathway, non-oxidative phase, fructose-6P => ribose-5P (M00007)
  Entner-Doudoroff pathway, glucose-6P => glyceraldehyde-3P + pyruvate (M00008)
